# Methylmalonyl-CoA epimerase, mitochondrial (Methylmalonyl-CoA Epimerase, mce-1, UniProt G5EEG4)

Organism: Caenorhabditis elegans

## Reactions catalysed
S-Methylmalonyl-CoA => R-Methylmalonyl-CoA